A KEGG organism pathway
Organism: Charadrius vociferus (killdeer) (Eukaryotes > Animals > Birds > other Neoaves)
Genes are placed on KEGG's reference pathway by orthology. The organism may not use every step.

Reaction sequence 1:
Step 1: (Gal)2 (GlcA)1 (Xyl)1 (Ser)1 => (Gal)2 (GlcA)1 (GlcNAc)1 (Xyl)1 (Ser)1. UDP-N-acetyl-D-glucosamine + G00157 <=> UDP + G00162 (R05930, EC 2.4.1.223). Catalysed by alpha-1,4-N-acetylglucosaminyltransferase EXTL2: EXTL2 (104286201); alpha-1,4-N-acetylglucosaminyltransferase EXTL3: EXTL3 (104295670).
Step 2: (Gal)2 (GlcA)1 (GlcNAc)1 (Xyl)1 (Ser)1 => (Gal)2 (GlcA)2 (GlcNAc)1 (Xyl)1 (Ser)1. UDP-D-glucuronate + G00162 <=> UDP + G00163 (R05935, EC 2.4.1.225). Catalysed by glucuronyl/N-acetylglucosaminyl transferase EXT1: EXTL1 (104283937), EXT1 (104282894); glucuronyl/N-acetylglucosaminyl transferase EXT2: EXT2 (104295831).
Step 3: (Gal)2 (GlcA)2 (GlcNAc)1 (Xyl)1 (Ser)1 => (Gal)2 (GlcA)2 (GlcNAc)2 (Xyl)1 (Ser)1. UDP-N-acetyl-D-glucosamine + G00163 <=> UDP + G00164 (R05936, EC 2.4.1.224). Catalysed by alpha-1,4-N-acetylglucosaminyltransferase EXTL3: EXTL3.

Reaction sequence 2 (genes listed for only part of it):
Step 1: [Protein]-L-serine => (Xyl)1 (Ser)1. UDP-D-xylose + [Protein]-L-serine <=> UDP + G00154 (R05925, EC 2.4.2.26). Catalysed by protein xylosyltransferase: XYLT1 (104287875), XYLT2 (104282081).
Step 2: (Xyl)1 (Ser)1 => (Gal)1 (Xyl)1 (Ser)1. UDP-D-galactose + G00154 <=> UDP + G00155 (R05926, EC 2.4.1.133). Catalysed by xylosylprotein 4-beta-galactosyltransferase: B4GALT7 (104294188).
Step 3: (Gal)1 (Xyl)1 (Ser)1 => (Gal)2 (Xyl)1 (Ser)1. UDP-D-galactose + G00155 <=> UDP + G00156 (R05927, EC 2.4.1.134). Catalysed by galactosylxylosylprotein 3-beta-galactosyltransferase: B3GALT6 (104290552).
Step 4: (Gal)2 (Xyl)1 (Ser)1 => (Gal)2 (GlcA)1 (Xyl)1 (Ser)1. Reaction R05928. No gene is listed for this step.

Further reactions:
* G00164 + UDP-D-glucuronate <=> G00165 + UDP (R10138, EC 2.4.1.225). Catalysed by glucuronyl/N-acetylglucosaminyl transferase EXT1: EXTL1, EXT1; glucuronyl/N-acetylglucosaminyl transferase EXT2: EXT2.
* G00165 + UDP-N-acetyl-D-glucosamine <=> G13062 + UDP (R10139, EC 2.4.1.224). Catalysed by glucuronyl/N-acetylglucosaminyl transferase EXT1: EXTL1, EXT1; glucuronyl/N-acetylglucosaminyl transferase EXT2: EXT2.

Other genes on the map:
* NDST1 (104293123): bifunctional heparan sulfate N-deacetylase/N-sulfotransferase 1 [K02576; EC 3.5.1.-, 2.8.2.8]
* NDST2 (104289764): bifunctional heparan sulfate N-deacetylase/N-sulfotransferase 2 isoform X1 [K02577; EC 3.5.1.-, 2.8.2.8]
* NDST3 (104288998): bifunctional heparan sulfate N-deacetylase/N-sulfotransferase 3 [K02578; EC 3.5.1.-, 2.8.2.8]
* NDST4 (104295650): bifunctional heparan sulfate N-deacetylase/N-sulfotransferase 4 [K02579; EC 3.5.1.-, 2.8.2.8]
* GLCE (104292673): D-glucuronyl C5-epimerase [K01793; EC 5.1.3.17]
* HS2ST1 (104286310): heparan sulfate 2-O-sulfotransferase 1 [K02513; EC 2.8.2.-]
* HS6ST1 (104282354): heparan-sulfate 6-O-sulfotransferase 1 [K02514; EC 2.8.2.-]
* HS6ST3 (104292305): heparan-sulfate 6-O-sulfotransferase 3 [K08103; EC 2.8.2.-]
* 104289695: heparan sulfate glucosamine 3-O-sulfotransferase 1-like [K01024; EC 2.8.2.23]
* HS3ST1 (104282445): heparan sulfate glucosamine 3-O-sulfotransferase 1 [K01024; EC 2.8.2.23]
* HS3ST2 (104295082): heparan sulfate glucosamine 3-O-sulfotransferase 2 [K07808; EC 2.8.2.29]
* 104281962: heparan sulfate glucosamine 3-O-sulfotransferase 3B1-like [K07809; EC 2.8.2.30]
* HS3ST5 (104294050): heparan sulfate glucosamine 3-O-sulfotransferase 5 [K08104; EC 2.8.2.23]

This pathway is Glycosaminoglycan biosynthesis - heparan sulfate / heparin - Charadrius vociferus (killdeer).
KEGG pathway cvf00534
Class: Metabolism > Glycan biosynthesis and metabolism

Heparan sulfate (HS) and heparin (Hep) are glycosaminoglycans with repeating disaccharide units that consist of alternating residues of alpha-D-glucosamine (GlcN) and uronic acid, the latter being either beta-D-glucuronic acid (GlcA) or alpha-L-iduronic acid (IdoA). In these sugar residues, sulfation modification may be performed at various positions. Structural studies show that Hep possesses a higher degree of sulfation than HS. The biosynthesis of HS/Hep occurs with the addition of the first GlcNAc residue by EXTL3 glycosyltransferase after completion of tetrasaccharide linkage region attached to serine residue of a core protein. The chain polymeraization is then catalyzed by EXT1 and EXT2 transferases. As the chain polymerizes, HS/Hep undergoes a series of modification reactions including N-deacetylation, N-sulfation, epimerization, and subsequently O-sulfation. As final products of biosynthesis, HS is present in the form of hepran sulfate proteoglycan (HSPG) whereas Hep exists as a sugar chain without a core protein. The proteoglycan families with HS, as well as CS (chondroitin sulfate), DS (dermatan sulfate), and KS (keratan sulfate), are composed of two main types depending on the subcellular locations: cell membrane and extracellular matrix. HS/Hep has been shown to bind to a variety of molecules, such as growth factors, chemokines, morphogens, and extracellular matrix components.

Modules complete in this genome:
* Glycosaminoglycan biosynthesis, heparan sulfate backbone (M00059)
